Disease: congenital disorder of glycosylation Iw
Species: Mus musculus
Database: Rat Genome Database disease ontology annotations
Description: A congenital disorder of glycosylation I that is characterized by developmental delay, intellectual disability, failure to thrive, hypotonia and seizures and has material basis in homozygous mutation in the STT3A gene on chromosome 11q24.
Identifier: DOID:0080572
Synonyms: CDG1W; CDG Iw; CDGIw; CDG syndrome type Iw; congenital disorder of glycosylation 1w; congenital disorder of glycosylation type 1W
Parent terms: is a congenital disorder of glycosylation type I; is a autosomal recessive disease
Evidence codes: ISO sequence orthology

Genes annotated directly (2):
- Cacna1d (calcium channel, voltage-dependent, L type, alpha 1D subunit): ISO from ClinVar
- Stt3a (STT3, subunit of the oligosaccharyltransferase complex, homolog A (S. cerevisiae)): ISO from OMIM; ISO from ClinVar PMID:23842455
